Purine salvage in Candidatus Rickettsiella viridis Ap-RA04

Genome GCF_003966755.1 (Gammaproteobacteria); 2 of 5 orthologous groups present.

- XapA, Purine nucleoside phosphorylase (COG0005; EC 2.4.2.1): DMP02_RS01955 (WP_126322418.1, 273 aa)
- HptA, Hypoxanthine-guanine phosphoribosyltransferase (COG0634; EC 2.4.2.8): DMP02_RS06195 (WP_126323275.1, 188 aa)
Not found in this genome: DeoD (COG0813), Apt (COG0503), Hpt1 (COG2236)
